Organism: Devosia soli. Proteins placed by automatic annotation (unreviewed entries).

Other members. Genes: lspA (GGR20_002850, A0A7W6IP53)

Pathway: lipoprotein biosynthesis (signal peptide cleavage) (protein modification) in Devosia soli.
